ZNF236: predicted functional interactions
Reactome functional interaction network. Organism: Homo sapiens.

- ZNF236 has a predicted functional interaction (classifier score) with ZBTB41 (0.88), ZNF180 (0.89), ZNF445 (0.89), ZNF519 (0.89), ZNF749 (0.89).